EMBL GEMs Enterococcus rivorum LMG 25899: Pyrimidine metabolism
Organism: Enterococcus rivorum LMG 25899
4 reactions and 3 genes.
The model file names no subsystems; reactions are grouped by the subsystem or pathway that their identifiers have in BiGG, VMH, KEGG or MetaCyc, so a group may be only a fragment of its pathway.

reaction | equation | compartment | EC | gene rule | PMID
DCMP deaminase | DCMP + H+ + H2O <=> DUMP + Ammonium | cytosol | 3.5.4.12 | WP_069698930.1 | -
Pyrimidine-nucleoside phosphorylase (cytosine) | Cytosine + Alpha-D-Ribose 1-phosphate => Cytidine + Phosphate | cytosol | 2.4.2.2 | WP_069697097.1 | -
ITP:cytidine 5'-phosphotransferase | Cytidine + ITP => CMP + H+ + IDP | cytosol | 2.7.1.48 | WP_069696957.1 | -
Uridine kinase (ITP:Uridine) | ITP + Uridine => H+ + IDP + UMP | cytosol | 2.7.1.48 | WP_069696957.1 | -

Genes: WP_069698930.1, WP_069696957.1, WP_069697097.1